Pathway: Peptidoglycan biosynthesis - Serratia entomophila
KEGG pathway senp00550
Organism: Serratia entomophila (Prokaryotes > Bacteria > Enterobacteria > Serratia)
Derived from the reference map by orthology, which does not show that the pathway is active here.
Only part of this genome's gene assignments is listed here.
Class: Metabolism > Glycan biosynthesis and metabolism

Reactions:
UDP-N-acetyl-alpha-D-glucosamine => UDP-N-acetyl-3-(1-carboxyvinyl)-D-glucosamine. Phosphoenolpyruvate + UDP-N-acetyl-alpha-D-glucosamine <=> UDP-N-acetyl-3-(1-carboxyvinyl)-D-glucosamine + Orthophosphate (R00660, EC 2.5.1.7). Catalysed by UDP-N-acetylglucosamine 1-carboxyvinyltransferase: murA (KHA73_21055).
UDP-N-acetyl-3-(1-carboxyvinyl)-D-glucosamine => UDP-N-acetylmuramate. UDP-N-acetylmuramate + NAD+ <=> UDP-N-acetyl-3-(1-carboxyvinyl)-D-glucosamine + NADH + H+ (R03191, EC 1.3.1.98). Catalysed by UDP-N-acetylmuramate dehydrogenase: murB (KHA73_22000).
UDP-N-acetylmuramate => UDP-N-acetylmuramoyl-L-alanine. ATP + UDP-N-acetylmuramate + L-Alanine <=> ADP + Orthophosphate + UDP-N-acetylmuramoyl-L-alanine (R03193, EC 6.3.2.8). Catalysed by UDP-N-acetylmuramate--alanine ligase: murC (KHA73_03355).
UDP-N-acetylmuramoyl-L-alanine => UDP-N-acetylmuramoyl-L-alanyl-D-glutamate. ATP + UDP-N-acetylmuramoyl-L-alanine + D-Glutamate <=> ADP + Orthophosphate + UDP-N-acetylmuramoyl-L-alanyl-D-glutamate (R02783, EC 6.3.2.9). Catalysed by UDP-N-acetylmuramoylalanine--D-glutamate ligase: murD (KHA73_03340).
UDP-N-acetylmuramoyl-L-alanyl-gamma-D-glutamyl-L-lysine + D-Alanyl-D-alanine => UDPMurNAc(oyl-L-Ala-D-gamma-Glu-L-Lys-D-Ala-D-Ala). ATP + UDP-N-acetylmuramoyl-L-alanyl-gamma-D-glutamyl-L-lysine + D-Alanyl-D-alanine <=> ADP + Orthophosphate + UDPMurNAc(oyl-L-Ala-D-gamma-Glu-L-Lys-D-Ala-D-Ala) (R04573, EC 6.3.2.10). Catalysed by UDP-N-acetylmuramoyl-tripeptide--D-alanyl-D-alanine ligase: murF (KHA73_03330).
UDPMurNAc(oyl-L-Ala-D-gamma-Glu-L-Lys-D-Ala-D-Ala) + di-trans,poly-cis-Undecaprenyl phosphate => MurAc(oyl-L-Ala-D-gamma-Glu-L-Lys-D-Ala-D-Ala)-diphospho-undecaprenol. UDPMurNAc(oyl-L-Ala-D-gamma-Glu-L-Lys-D-Ala-D-Ala) + di-trans,poly-cis-Undecaprenyl phosphate <=> UMP + MurAc(oyl-L-Ala-D-gamma-Glu-L-Lys-D-Ala-D-Ala)-diphospho-undecaprenol (R05629, EC 2.7.8.13). Catalysed by phospho-N-acetylmuramoyl-pentapeptide-transferase: mraY (KHA73_03335).
MurAc(oyl-L-Ala-D-gamma-Glu-L-Lys-D-Ala-D-Ala)-diphospho-undecaprenol => Undecaprenyl-diphospho-N-acetylmuramoyl-(N-acetylglucosamine)-L-alanyl-gamma-D-glutamyl-L-lysyl-D-alanyl-D-alanine. MurAc(oyl-L-Ala-D-gamma-Glu-L-Lys-D-Ala-D-Ala)-diphospho-undecaprenol + UDP-N-acetyl-alpha-D-glucosamine <=> Undecaprenyl-diphospho-N-acetylmuramoyl-(N-acetylglucosamine)-L-alanyl-gamma-D-glutamyl-L-lysyl-D-alanyl-D-alanine + UDP (R05662, EC 2.4.1.227). Catalysed by UDP-N-acetylglucosamine--N-acetylmuramyl-(pentapeptide) pyrophosphoryl-undecaprenol N-acetylglucosamine transferase: murG (KHA73_03350).
UDP-N-acetylmuramoyl-L-alanyl-D-glutamate => UDP-N-acetylmuramoyl-L-alanyl-gamma-D-glutamyl-meso-2,6-diaminopimelate. ATP + UDP-N-acetylmuramoyl-L-alanyl-D-glutamate + meso-2,6-Diaminoheptanedioate <=> ADP + Orthophosphate + UDP-N-acetylmuramoyl-L-alanyl-gamma-D-glutamyl-meso-2,6-diaminopimelate (R02788, EC 6.3.2.13). Catalysed by UDP-N-acetylmuramoyl-L-alanyl-D-glutamate--2,6-diaminopimelate ligase: murE (KHA73_03325).
UDP-N-acetylmuramoyl-L-alanyl-gamma-D-glutamyl-meso-2,6-diaminopimelate + D-Alanyl-D-alanine => UDP-N-acetylmuramoyl-L-alanyl-D-glutamyl-6-carboxy-L-lysyl-D-alanyl-D-alanine. ATP + UDP-N-acetylmuramoyl-L-alanyl-gamma-D-glutamyl-meso-2,6-diaminopimelate + D-Alanyl-D-alanine <=> ADP + Orthophosphate + UDP-N-acetylmuramoyl-L-alanyl-D-glutamyl-6-carboxy-L-lysyl-D-alanyl-D-alanine (R04617, EC 6.3.2.10). Catalysed by UDP-N-acetylmuramoyl-tripeptide--D-alanyl-D-alanine ligase: murF.
UDP-N-acetylmuramoyl-L-alanyl-D-glutamyl-6-carboxy-L-lysyl-D-alanyl-D-alanine + di-trans,poly-cis-Undecaprenyl phosphate => Undecaprenyl-diphospho-N-acetylmuramoyl-L-alanyl-D-glutamyl-meso-2,6-diaminopimeloyl-D-alanyl-D-alanine. UDP-N-acetylmuramoyl-L-alanyl-D-glutamyl-6-carboxy-L-lysyl-D-alanyl-D-alanine + di-trans,poly-cis-Undecaprenyl phosphate <=> UMP + Undecaprenyl-diphospho-N-acetylmuramoyl-L-alanyl-D-glutamyl-meso-2,6-diaminopimeloyl-D-alanyl-D-alanine (R05630, EC 2.7.8.13). Catalysed by phospho-N-acetylmuramoyl-pentapeptide-transferase: mraY.
Undecaprenyl-diphospho-N-acetylmuramoyl-L-alanyl-D-glutamyl-meso-2,6-diaminopimeloyl-D-alanyl-D-alanine => Undecaprenyl-diphospho-N-acetylmuramoyl-(N-acetylglucosamine)-L-alanyl-D-glutamyl-meso-2,6-diaminopimeloyl-D-alanyl-D-alanine. Undecaprenyl-diphospho-N-acetylmuramoyl-L-alanyl-D-glutamyl-meso-2,6-diaminopimeloyl-D-alanyl-D-alanine + UDP-N-acetyl-alpha-D-glucosamine <=> Undecaprenyl-diphospho-N-acetylmuramoyl-(N-acetylglucosamine)-L-alanyl-D-glutamyl-meso-2,6-diaminopimeloyl-D-alanyl-D-alanine + UDP (R05032, EC 2.4.1.227). Catalysed by UDP-N-acetylglucosamine--N-acetylmuramyl-(pentapeptide) pyrophosphoryl-undecaprenol N-acetylglucosamine transferase: murG.
UDP-N-acetyl-3-(1-carboxyvinyl)-D-glucosamine => UDP-N-acetylmuramate. UDP-N-acetylmuramate + NADP+ <=> UDP-N-acetyl-3-(1-carboxyvinyl)-D-glucosamine + NADPH + H+ (R03192, EC 1.3.1.98). Catalysed by UDP-N-acetylmuramate dehydrogenase: murB.
trans,trans-Farnesyl diphosphate => di-trans,poly-cis-Undecaprenyl diphosphate. trans,trans-Farnesyl diphosphate + 8 Isopentenyl diphosphate <=> di-trans,poly-cis-Undecaprenyl diphosphate + 8 Diphosphate (R06447, EC 2.5.1.31). Catalysed by undecaprenyl diphosphate synthase: ispU (KHA73_18990).
di-trans,poly-cis-Undecaprenyl diphosphate => di-trans,poly-cis-Undecaprenyl phosphate. di-trans,poly-cis-Undecaprenyl diphosphate + H2O <=> di-trans,poly-cis-Undecaprenyl phosphate + Orthophosphate (R05627, EC 3.6.1.27). Catalysed by undecaprenyl-diphosphatase: bacA (KHA73_20725); undecaprenyl-diphosphatase: ybjG (KHA73_08390).

Other genes on the map:
ftsW (KHA73_03345): cell division protein FtsW [K03588; EC 2.4.99.28]
mtgA (KHA73_20980): peptidoglycan glycosyltransferase [K03814; EC 2.4.99.28]
mrcB (KHA73_20010): penicillin-binding protein 1B [K05365; EC 2.4.99.28, 3.4.16.4]
mrcA (KHA73_00685): penicillin-binding protein 1A [K05366; EC 2.4.99.28, 3.4.16.4]
pbpC (KHA73_19050): penicillin-binding protein 1C [K05367; EC 2.4.99.28]
mrdA (KHA73_06190): penicillin-binding protein 2 [K05515; EC 3.4.16.4]
mrdA (KHA73_11970): penicillin-binding protein 2 [K05515; EC 3.4.16.4]
mrdB (KHA73_06185): peptidoglycan glycosyltransferase [K05837; EC 2.4.99.28]
dacB (KHA73_01825): serine-type D-Ala-D-Ala carboxypeptidase/endopeptidase (penicillin-binding protein 4) [K07259; EC 3.4.16.4, 3.4.21.-]
dacB (KHA73_05600): serine-type D-Ala-D-Ala carboxypeptidase/endopeptidase (penicillin-binding protein 4) [K07259; EC 3.4.16.4, 3.4.21.-]
